A KEGG organism pathway
Organism: Listeria welshimeri (Prokaryotes > Bacteria > Bacilli > Listeria)
Genes are placed on KEGG's reference pathway by orthology. The organism may not use every step.

[Reaction sequence 1]
(1) Pyruvate => (S)-2-Acetolactate. (S)-2-Acetolactate + CO2 <=> 2 Pyruvate (R00226, EC 2.2.1.6). Catalysed by acetolactate synthase I/II/III large subunit: ilvB (lwe2003), alsS (lwe2026); acetolactate synthase I/III small subunit: ilvN (lwe2004).
(2) (S)-2-Acetolactate <=> 3-Hydroxy-3-methyl-2-oxobutanoic acid (R05071, EC 1.1.1.86). Catalysed by ketol-acid reductoisomerase: ilvC (lwe2005).
(3) 3-Hydroxy-3-methyl-2-oxobutanoic acid <=> (R)-2,3-Dihydroxy-3-methylbutanoate. (R)-2,3-Dihydroxy-3-methylbutanoate + NADP+ <=> 3-Hydroxy-3-methyl-2-oxobutanoic acid + NADPH + H+ (R04440, EC 1.1.1.86). Catalysed by ketol-acid reductoisomerase: ilvC.
- Alternative to steps 2-3: (S)-2-Acetolactate => (R)-2,3-Dihydroxy-3-methylbutanoate. (R)-2,3-Dihydroxy-3-methylbutanoate + NADP+ <=> (S)-2-Acetolactate + NADPH + H+ (R04439, EC 1.1.1.86). Catalysed by ketol-acid reductoisomerase: ilvC.
(4) (R)-2,3-Dihydroxy-3-methylbutanoate => 3-Methyl-2-oxobutanoic acid. (R)-2,3-Dihydroxy-3-methylbutanoate <=> 3-Methyl-2-oxobutanoic acid + H2O (R04441, EC 4.2.1.9). Catalysed by dihydroxy-acid dehydratase: ilvD (lwe2002).
(5) 3-Methyl-2-oxobutanoic acid => L-Valine. L-Valine + 2-Oxoglutarate <=> 3-Methyl-2-oxobutanoic acid + L-Glutamate (R01214, EC 2.6.1.42). Catalysed by branched-chain amino acid aminotransferase: ilvE (lwe0961).
(6) New starting compound: 2-Oxobutanoate => (S)-2-Aceto-2-hydroxybutanoate. Pyruvate + 2-Oxobutanoate <=> (S)-2-Aceto-2-hydroxybutanoate + CO2 (R08648, EC 2.2.1.6). Catalysed by acetolactate synthase I/II/III large subunit: ilvB, alsS; acetolactate synthase I/III small subunit: ilvN.
(7) (S)-2-Aceto-2-hydroxybutanoate <=> (R)-3-Hydroxy-3-methyl-2-oxopentanoate (R05069, EC 1.1.1.86). Catalysed by ketol-acid reductoisomerase: ilvC.
(8) (R)-3-Hydroxy-3-methyl-2-oxopentanoate <=> (R)-2,3-Dihydroxy-3-methylpentanoate. (R)-2,3-Dihydroxy-3-methylpentanoate + NADP+ <=> (R)-3-Hydroxy-3-methyl-2-oxopentanoate + NADPH + H+ (R05068, EC 1.1.1.86). Catalysed by ketol-acid reductoisomerase: ilvC.
(9) (R)-2,3-Dihydroxy-3-methylpentanoate => (S)-3-Methyl-2-oxopentanoic acid. (R)-2,3-Dihydroxy-3-methylpentanoate <=> (S)-3-Methyl-2-oxopentanoic acid + H2O (R05070, EC 4.2.1.9). Catalysed by dihydroxy-acid dehydratase: ilvD.
(10) (S)-3-Methyl-2-oxopentanoic acid => L-Isoleucine. L-Isoleucine + 2-Oxoglutarate <=> (S)-3-Methyl-2-oxopentanoic acid + L-Glutamate (R02199, EC 2.6.1.42). Catalysed by branched-chain amino acid aminotransferase: ilvE.

[Reaction sequence 2]
(1) 3-Methyl-2-oxobutanoic acid + Acetyl-CoA => alpha-Isopropylmalate. alpha-Isopropylmalate + CoA <=> Acetyl-CoA + 3-Methyl-2-oxobutanoic acid + H2O (R01213, EC 2.3.3.13). Catalysed by 2-isopropylmalate synthase: leuA (lwe2006).
(2) alpha-Isopropylmalate <=> (2R,3S)-3-Isopropylmalate. alpha-Isopropylmalate <=> 2-Isopropylmaleate + H2O (R03968, EC 4.2.1.33). Catalysed by 3-isopropylmalate/(R)-2-methylmalate dehydratase large subunit: leuC (lwe2008); 3-isopropylmalate/(R)-2-methylmalate dehydratase small subunit: leuD (lwe2009). Then: (2R,3S)-3-Isopropylmalate <=> 2-Isopropylmaleate + H2O (R04001, EC 4.2.1.33). Catalysed by 3-isopropylmalate/(R)-2-methylmalate dehydratase large subunit: leuC; 3-isopropylmalate/(R)-2-methylmalate dehydratase small subunit: leuD.
(3) (2R,3S)-3-Isopropylmalate => 4-Methyl-2-oxopentanoate. (2R,3S)-3-Isopropylmalate + NAD+ <=> (2S)-2-Isopropyl-3-oxosuccinate + NADH + H+ (R04426, EC 1.1.1.85). Catalysed by 3-isopropylmalate dehydrogenase: leuB (lwe2007). Then: 4-Methyl-2-oxopentanoate + CO2 <=> (2S)-2-Isopropyl-3-oxosuccinate (R01652). Non-enzymatic.

[Reaction sequence 3 (genes listed for only part of it)]
(1) Pyruvate => (R)-2-Methylmalate. Reaction R07399. No gene is listed for this step.
(2) (R)-2-Methylmalate => 2-Methylmaleate. (R)-2-Methylmalate <=> 2-Methylmaleate + H2O (R03896, EC 4.2.1.35). Catalysed by 3-isopropylmalate/(R)-2-methylmalate dehydratase large subunit: leuC; 3-isopropylmalate/(R)-2-methylmalate dehydratase small subunit: leuD.
(3) 2-Methylmaleate => D-erythro-3-Methylmalate. 2-Methylmaleate + H2O <=> D-erythro-3-Methylmalate (R03898, EC 4.2.1.35). Catalysed by 3-isopropylmalate/(R)-2-methylmalate dehydratase large subunit: leuC; 3-isopropylmalate/(R)-2-methylmalate dehydratase small subunit: leuD.
(4) D-erythro-3-Methylmalate => 2-Oxobutanoate. 2-Oxobutanoate + CO2 + NADH + H+ <=> D-erythro-3-Methylmalate + NAD+ (R00994, EC 1.1.1.85). Catalysed by 3-isopropylmalate dehydrogenase: leuB.

[Further reactions]
- L-Threonine => 2-Oxobutanoate. L-Threonine <=> 2-Oxobutanoate + Ammonia (R00996, EC 4.3.1.19). Catalysed by threonine dehydratase: ilvA (lwe2010).
- L-Leucine <=> 4-Methyl-2-oxopentanoate. L-Leucine + 2-Oxoglutarate <=> 4-Methyl-2-oxopentanoate + L-Glutamate (R01090, EC 2.6.1.42). Catalysed by branched-chain amino acid aminotransferase: ilvE.

The pathway described above: Valine, leucine and isoleucine biosynthesis - Listeria welshimeri
KEGG pathway lwe00290
Class: Metabolism > Amino acid metabolism

[Modules complete in this genome]
- Valine/isoleucine biosynthesis, pyruvate => valine / 2-oxobutanoate => isoleucine (M00019)
- Isoleucine biosynthesis, threonine => 2-oxobutanoate => isoleucine (M00570)
- Leucine biosynthesis, 2-oxoisovalerate => 2-oxoisocaproate (M00432)
